Organism: Hordeum vulgare
Source: MapMan bin assignment (PLAZA 5.0)

Genes assigned to this bin (1):
- Horvu_MOREX_6H01G302600

MapMan bin: Photosynthesis > photophosphorylation > ATP synthase complex > peripheral CF1 subcomplex > subunit alpha
Identifier: 1.1.9.2.1
Parent bin: Photosynthesis > photophosphorylation > ATP synthase complex > peripheral CF1 subcomplex
